EMBL GEMs Desulfuromonas acetoxidans DSM 684: TCA cycle
Organism: Desulfuromonas acetoxidans DSM 684
3 reactions and 3 genes.
The model file names no subsystems; reactions are grouped by the subsystem or pathway that their identifiers have in BiGG, VMH, KEGG or MetaCyc, so a group may be only a fragment of its pathway.

1. 2-oxoglutarate synthase (rev) (OOR3r), EC 1.2.7.3
   2-Oxoglutarate + CoA + H+ + Oxidized ferredoxin → CO2 + Succinyl-CoA + Reduced ferredoxin  (cytosol)

2. Pyruvate carboxylase (PC), EC 6.4.1.1
   ATP + Bicarbonate + Pyruvate → ADP + H+ + Oxaloacetate + Phosphate  (cytosol)
   Genes: WP_040366396.1

3. Pyruvate dehydrogenase (dihydrolipoamide dehydrogenase) reversible (PDHcr), EC 1.8.1.4
   NAD+ + Dihydrolipoamide → H+ + NADH + Lipoamide  (cytosol)
   Genes: WP_005997473.1 or WP_006002203.1

Genes: WP_040366396.1, WP_005997473.1, WP_006002203.1